Organism: Alkalihalophilus pseudofirmus OF4. Proteins placed by automatic annotation (unreviewed entries).

Member. Genes: hypF (BpOF4_01325, D3FUD1)
  C-terminal L-cysteinyl-[HypE protein] + carbamoyl phosphate + ATP + H2O = C-terminal S-carboxamide-L-cysteinyl-[HypE protein] + AMP + phosphate + diphosphate + H(+) [RHEA:55636]

Pathway: [NiFe] hydrogenase maturation (protein modification) in Alkalihalophilus pseudofirmus OF4.
